EMBL GEMs Anaerosporomusa subterranea RU4: Histidine metabolism
Organism: Anaerosporomusa subterranea RU4
10 reactions and 12 genes.
The model file names no subsystems; reactions are grouped by the subsystem or pathway that their identifiers have in BiGG, VMH, KEGG or MetaCyc, so a group may be only a fragment of its pathway.

1. Allantoate amidinohydrolase  reversible, EC 3.5.3.4
   Allantoate + H2O <-> (-)-Ureidoglycolate + Urea  (cytosol)

2. 1-(5-phosphoribosyl)-5-[(5-phosphoribosylamino)methylideneamino)imidazole-4-carboxamide isomerase, EC 5.3.1.16
   1-(5-Phosphoribosyl)-5-[(5-phosphoribosylamino)methylideneamino]imidazole-4-carboxamide <-> 5-[(5-phospho-1-deoxyribulos-1-ylamino)methylideneamino]-1-(5-phosphoribosyl)imidazole-4-carboxamide  (cytosol)
   Genes: WP_066244750.1

3. Imidazole-glycerol-3-phosphate synthase, EC 4.1.3.-
   L-Glutamine + 5-[(5-phospho-1-deoxyribulos-1-ylamino)methylideneamino]-1-(5-phosphoribosyl)imidazole-4-carboxamide -> 5-Amino-1-(5-Phospho-D-ribosyl)imidazole-4-carboxamide + D-erythro-1-(Imidazol-4-yl)glycerol 3-phosphate + L-Glutamate + H+  (cytosol)
   Genes: WP_066241864.1 or WP_066244749.1 or WP_066244752.1 or (WP_066241862.1 and WP_066241864.1) or (WP_066241862.1 and WP_066244749.1) or (WP_066244749.1 and WP_066244752.1)

4. Imidazoleglycerol-phosphate dehydratase, EC 4.2.1.19
   D-erythro-1-(Imidazol-4-yl)glycerol 3-phosphate -> H2O + 3-(Imidazol-4-yl)-2-oxopropyl phosphate  (cytosol)
   Genes: WP_066244755.1

5. Histidinol-phosphate transaminase, EC 2.6.1.9
   L-Glutamate + 3-(Imidazol-4-yl)-2-oxopropyl phosphate -> 2-Oxoglutarate + L-Histidinol phosphate  (cytosol)
   Genes: WP_066244757.1

6. Histidinol-phosphatase, EC 3.1.3.15
   H2O + L-Histidinol phosphate -> L-Histidinol + Phosphate  (cytosol)
   Genes: WP_066241214.1

7. Histidinol dehydrogenase, EC 1.1.1.23
   H2O + L-Histidinol + 2 Nicotinamide adenine dinucleotide -> 3 H+ + L-Histidine + 2 Nicotinamide adenine dinucleotide - reduced  (cytosol)
   Genes: WP_066244759.1

8. Phosphoribosylpyrophosphate synthetase, EC 2.7.6.1
   ATP + Alpha-D-Ribose 5-phosphate <-> AMP + H+ + 5-Phospho-alpha-D-ribose 1-diphosphate  (cytosol)
   Genes: WP_066241553.1

9. ATP phosphoribosyltransferase, EC 2.4.2.17
   ATP + 5-Phospho-alpha-D-ribose 1-diphosphate -> Diphosphate + 1-(5-Phosphoribosyl)-ATP  (cytosol)
   Genes: WP_066244761.1

10. Phosphoribosyl-ATP pyrophosphatase, EC 3.6.1.31
   H2O + 1-(5-Phosphoribosyl)-ATP -> H+ + Diphosphate + 1-(5-Phosphoribosyl)-AMP  (cytosol)
   Genes: WP_066244747.1